L-arginine biosynthesis in Marichromatium purpuratum 984

Class: Amino-acid biosynthesis. Proteins placed by automatic annotation (unreviewed entries).

Sub-pathway: N(2)-acetyl-L-ornithine from L-glutamate
Step 1 of 4: amino-acid N-acetyltransferase (EC 2.3.1.1). Genes: argA (MARPU_10410, W0E0K0)
  L-glutamate + acetyl-CoA = N-acetyl-L-glutamate + CoA + H(+) [RHEA:24292]
Step 1 of 4: amino-acid N-acetyltransferase (EC 2.3.1.1); glutamate N-acetyltransferase (EC 2.3.1.35). Genes: argJ (MARPU_14185, W0E1X1)
  L-glutamate + acetyl-CoA = N-acetyl-L-glutamate + CoA + H(+) [RHEA:24292]
  N(2)-acetyl-L-ornithine + L-glutamate = N-acetyl-L-glutamate + L-ornithine [RHEA:15349]
Step 2 of 4: acetylglutamate kinase (EC 2.7.2.8). Genes: argB (MARPU_16080, W0E391)
  N-acetyl-L-glutamate + ATP = N-acetyl-L-glutamyl 5-phosphate + ADP [RHEA:14629]
Step 3 of 4: N-acetyl-gamma-glutamyl-phosphate reductase (EC 1.2.1.38). Genes: argC (MARPU_01295, W0E0K7)
  N-acetyl-L-glutamate 5-semialdehyde + phosphate + NADP(+) = N-acetyl-L-glutamyl 5-phosphate + NADPH + H(+) [RHEA:21588]
Step 4 of 4: acetylornithine transaminase (EC 2.6.1.11). Genes: argD (MARPU_14685, W0E252)
  N(2)-acetyl-L-ornithine + 2-oxoglutarate = N-acetyl-L-glutamate 5-semialdehyde + L-glutamate [RHEA:18049]

Sub-pathway: carbamoyl phosphate from bicarbonate
Step 1 of 1: carbamoyl-phosphate synthase (glutamine-hydrolyzing) (EC 6.3.5.5). Genes: carA (MARPU_13465, W0E6D0)
  hydrogencarbonate + L-glutamine + 2 ATP + H2O = carbamoyl phosphate + L-glutamate + 2 ADP + phosphate + 2 H(+) [RHEA:18633]
  L-glutamine + H2O = L-glutamate + NH4(+) [RHEA:15889]
Step 1 of 1: carbamoyl-phosphate synthase (glutamine-hydrolyzing) (EC 6.3.5.5); carbamoyl-phosphate synthase (ammonia) (EC 6.3.4.16). Genes: carB (MARPU_13460, W0E5D3)
  hydrogencarbonate + L-glutamine + 2 ATP + H2O = carbamoyl phosphate + L-glutamate + 2 ADP + phosphate + 2 H(+) [RHEA:18633]
  hydrogencarbonate + NH4(+) + 2 ATP = carbamoyl phosphate + 2 ADP + phosphate + 2 H(+) [RHEA:18029]

Sub-pathway: L-arginine from L-ornithine and carbamoyl phosphate
Step 2 of 3: argininosuccinate synthase (EC 6.3.4.5). Genes: argG (MARPU_14545, W0E5V2)
  L-citrulline + L-aspartate + ATP = 2-(N(omega)-L-arginino)succinate + AMP + diphosphate + H(+) [RHEA:10932]
Step 3 of 3: argininosuccinate lyase (EC 4.3.2.1). Genes: argH (MARPU_15820, W0E6H5)
  2-(N(omega)-L-arginino)succinate = fumarate + L-arginine [RHEA:24020]
